Teichoic acid biosynthesis - Catenovulum adriaticum
KEGG pathway catt00552
Organism: Catenovulum adriaticum (Prokaryotes > Bacteria > other Gammaproteobacteria > Catenovulum)
The steps and any description are KEGG's general ones. This genome's genes are matched to them by orthology.
Class: Metabolism > Glycan biosynthesis and metabolism

Reactions
  di-trans,poly-cis-Undecaprenyl diphosphate => di-trans,poly-cis-Undecaprenyl phosphate. di-trans,poly-cis-Undecaprenyl diphosphate + H2O <=> di-trans,poly-cis-Undecaprenyl phosphate + Orthophosphate (R05627, EC 3.6.1.27). Catalysed by undecaprenyl-diphosphatase: OLW01_03820; undecaprenyl-diphosphatase: OLW01_10010.
  UDP-N-acetyl-D-glucosamine + di-trans,poly-cis-Undecaprenyl phosphate => N-Acetyl-alpha-D-glucosaminyl-diphospho-ditrans,octacis-undecaprenol. UDP-N-acetyl-D-glucosamine + di-trans,poly-cis-Undecaprenyl phosphate <=> N-Acetyl-alpha-D-glucosaminyl-diphospho-ditrans,octacis-undecaprenol + UMP (R12859, EC 2.7.8.33). Catalysed by UDP-GlcNAc:undecaprenyl-phosphate/decaprenyl-phosphate GlcNAc-1-phosphate transferase: wecA (OLW01_09260).
